A KEGG organism pathway
Organism: Methylorubrum thiocyanatum JCM 10893
The steps and any description are KEGG's general ones. This genome's genes are matched to them by orthology.
Only part of this genome's gene assignments is listed here.

[Reactions]
- L-Glutamate <=> Ammonia. L-Glutamate + NADP+ + H2O <=> 2-Oxoglutarate + Ammonia + NADPH + H+ (R00248, EC 1.4.1.13). Catalysed by glutamate synthase (NADPH) large chain: gltB (JCM10893A_05050).
- L-Glutamine => L-Glutamate. 2 L-Glutamate + NADP+ <=> L-Glutamine + 2-Oxoglutarate + NADPH + H+ (R00114, EC 1.4.1.13). Catalysed by glutamate synthase (NADPH) large chain: gltB.

[Other genes on the map]
- JCM10893A_37850: nitrate/nitrite transporter [K02575]

Name of this pathway: Nitrogen metabolism - Methylorubrum thiocyanatum JCM 10893
KEGG pathway mthc00910
Class: Metabolism > Energy metabolism
